# Kcns1
Organism: Rattus norvegicus (translated from human by orthology)
Identifier: O88758
Protein name: Delayed-rectifier potassium channel regulatory subunit KCNS1

Regulation collected from pathway and interaction resources:
- Foxp3 regulates transcription of Kcns1 [HTRIdb; PMID 20554955]